Organism: Mus musculus (translated from human by orthology)

Regulation collected from pathway and interaction resources:
E2f4 (Transcription factor E2F4) regulates transcription of [this gene product] [HTRIdb; PMID 17531812]

Target: Tmem98
Identifier: Q91X86
Protein name: Transmembrane protein 98